ENSRNOP00000023925
Organism: Rattus norvegicus (translated from human by orthology)
Evidence: text mining, prediction, high-throughput screens or automatic expansion of pathway diagrams; not curated as such by hand
Identifier: ENSRNOP00000023925

Text-mined or predicted regulation:
- Phosphorylation at Thr229 by Cdk2 [KEA; PMID 17570479]; Gsk3b [KEA; PMID 17570479]; D4A5V8 [KEA; PMID 17570479]
- Phosphorylation at Ser238 by Gsk3b [KEA; PMID 17570479]; Rps6ka3 [KEA; PMID 17570479]